Thiamine biosynthesis in Actinobacillus suis ATCC 33415

Genome GCF_000739435.1 (Gammaproteobacteria); 5 of 11 orthologous groups present.

- ThiD, Hydroxymethylpyrimidine/phosphomethylpyrimidine kinase (COG0351; EC 2.7.1.49;EC 2.7.4.7): ASU1_RS04185 (WP_014991609.1, 272 aa)
  4-amino-5-hydroxymethyl-2-methylpyrimidine + ATP = 4-amino-2-methyl-5-(phosphooxymethyl)pyrimidine + ADP + H(+); 4-amino-2-methyl-5-(phosphooxymethyl)pyrimidine + ATP = 4-amino-2-methyl-5-(diphosphooxymethyl)pyrimidine + ADP
- ThiE, Thiamine monophosphate synthase (COG0352; EC 2.5.1.3): ASU1_RS04180 (WP_014991608.1, 218 aa)
  (1) 2-[(2R,5Z)-2-carboxy-4-methylthiazol-5(2H)-ylidene]ethyl phosphate + 4-amino-2-methyl-5-(diphosphooxymethyl)pyrimidine + 2 H(+) = thiamine phosphate + CO2 + diphosphate. (2) 2-(2-carboxy-4-methylthiazol-5-yl)ethyl phosphate + 4-amino-2-methyl-5-(diphosphooxymethyl)pyrimidine + 2 H(+) = thiamine phosphate + CO2 + diphosphate. (3) 4-methyl-5-(2-phosphooxyethyl)-thiazole + 4-amino-2-methyl-5-(diphosphooxymethyl)pyrimidine + H(+) = thiamine phosphate + diphosphate
- ThiI, Adenylyl- and sulfurtransferase ThiI (COG0301; EC 2.8.1.4): ASU1_RS01490 (WP_014991094.1, 482 aa)
  [ThiI sulfur-carrier protein]-S-sulfanyl-L-cysteine + a uridine in tRNA + 2 reduced [2Fe-2S]-[ferredoxin] + ATP + H(+) = [ThiI sulfur-carrier protein]-L-cysteine + a 4-thiouridine in tRNA + 2 oxidized [2Fe-2S]-[ferredoxin] + AMP + diphosphate
- ThiL, Thiamine monophosphate kinase (COG0611; EC 2.7.4.16): ASU1_RS06220 (WP_014991932.1, 321 aa)
  thiamine phosphate + ATP = thiamine diphosphate + ADP
- ThiM, Hydroxyethylthiazole kinase (COG2145; EC 2.7.1.50): ASU1_RS04190 (WP_014991610.1, 266 aa)
  5-(2-hydroxyethyl)-4-methylthiazole + ATP = 4-methyl-5-(2-phosphooxyethyl)-thiazole + ADP + H(+)
Not found in this genome: ThiC (COG0422), ThiS (COG2104), ThiG (COG2022), ThiH (COG1060), ThiN (COG1564), ThiR (COG1992)
